MapMan bin: Coenzyme metabolism > tetrapyrrol biosynthesis > uroporphyrinogen III formation > porphobilinogen synthase
Species: Oryza sativa ssp. japonica
Database: MapMan bin assignment (PLAZA 5.0)
Identifier: 7.12.2.1
Parent bin: Coenzyme metabolism > tetrapyrrol biosynthesis > uroporphyrinogen III formation

Genes assigned to this bin (1):
- LOC4341997 (delta-aminolevulinic acid dehydratase, chloroplastic-like)
